RNA biosynthesis > transcriptional regulation > transcription factor (ULT)
Punica granatum, MapMan bin assignment (PLAZA 5.0)

Identifier: 15.5.42
Parent bin: RNA biosynthesis > transcriptional regulation

Genes assigned to this bin (1):
- PGR142G4146
